AMP biosynthesis via salvage pathway in Nitrospira japonica

Class: Purine metabolism. Proteins placed by automatic annotation (unreviewed entries).

Sub-pathway: AMP from ADP
Step 1 of 1: adenylate kinase (EC 2.7.4.3). Genes: adk (NSJP_2359, A0A1W1I6G4)
  AMP + ATP = 2 ADP [RHEA:12973]

Sub-pathway: AMP from adenine
Step 1 of 1: adenine phosphoribosyltransferase (EC 2.4.2.7). Genes: apt (NSJP_2276, A0A1W1I600)
  AMP + diphosphate = 5-phospho-alpha-D-ribose 1-diphosphate + adenine [RHEA:16609]
